Organism: Cannabis sativa Purple Kush
Source: Csativa_pkCyc enzyme list, placed on PMN pathways by enzyme name (computationally predicted pathway/genome database)

Steps:
1. urate + NADH + H+ + dioxygen => (S)-5-hydroxyisourate + NAD+ + H2O (EC 1.14.13.113)
   enzyme: FAD-dependent urate hydroxylase, encoded by PK00228.1, PK06197.1, PK20879.1, PK08440.1
2. (S)-5-hydroxyisourate + H2O => (S)-2-oxo-4-hydroxy-4-carboxy-5-ureidoimidazoline + H+ (EC 3.5.2.17)
   enzyme: 5-hydroxyisourate hydrolase, encoded by PK05339.1
3. H+ + (S)-2-oxo-4-hydroxy-4-carboxy-5-ureidoimidazoline => (S)-(+)-allantoin + CO2 (EC 4.1.1.97)
   enzyme: 5-hydroxy-2-oxo-4-ureido-2,5-dihydro-1H imidazole-5-carboxylate decarboxylase, encoded by PK05339.1

Genes (5): PK00228.1, PK06197.1, PK20879.1, PK08440.1, PK05339.1

The pathway described above is: urate conversion to allantoin II

Identifier: PWY-7394
Pathway class: Urate Degradation
Linked pathways: (S)-(+)-allantoin -> Allantoin Degradation
Evidence in the reference record: computational

Summary (from the reference record of this pathway):
Summary from MetaCyc:

The purine degradation pathway plays an important role in nitrogen metabolism in most organisms. The final product of de novo purine biosynthesis, IMP, is degraded through sequential enzymatic steps into urate, which contains a high level of nitrogen [PMID 11891236] (see purine nucleotides degradation II (aerobic)). In most organisms, including some bacteria, plants, and certain animals, urate is metabolized via a common pathway, producing the stereospecific form (S)-(+)-allantoin as the final product [PMID 16317038]. Some organisms that are not able to degrade urate include humans, apes, birds and reptiles [PMID 16462750].

It has previously been thought that allantoin is formed from urate in a single step, catalyzed by urate oxidase. However, it is now established that the process involves three different enzymes [PMID 16462750]. In the first step of the pathway urate is oxidized to (S)-5-hydroxyisourate. There are four analogous types of urate hydroxylase enzymes, all of which hydroxylate urate to (S)-5-hydroxyisourate. The first type, encoded by the G-10284 gene, was discovered in Glycine max [PMID 16593585]. The other three types are represented by the HpxO from Klebsiella pneumoniae [PMID 19260710], HpyO from Xanthomonas campestris [PMID 23760935], and PuuD from Agrobacterium tumefaciens [PMID 26349049].

(S)-5-hydroxyisourate is relatively unstable, and indeed decomposes in vitro to yield allantoin. However, this spontaneous reaction is unlikely to be physiologically relevant, because spontaneous decomposition yields racemic allantoin, while organisms contain mostly the (S)-(+)-allantoin enantiomer.

An enzyme that catalyzes the hydrolysis of the N1-C6 bond of (S)-5-hydroxyisourate, forming (S)-2-oxo-4-hydroxy-4-carboxy-5-ureidoimidazoline, has been discovered and isolated from Glycine max [PMID 10567345]. An enzyme that catalyzes the decarboxylation of (S)-2-oxo-4-hydroxy-4-carboxy-5-ureidoimidazoline to (S)-(+)-allantoin was first discovered in mouse [PMID 16462750] and eventually purified from Klebsiella pneumoniae [PMID 20826786].
